# RNA processing > RNA modification > tRNA-derived fragment biogenesis > T2-type RNase (RNS)

Organism: Triticum aestivum
Source: MapMan bin assignment (PLAZA 5.0)

Genes assigned to this bin (24):
LOC123041280, LOC123044111, LOC123048960, LOC123048962, LOC123051992, LOC123058901, LOC123062869, LOC123066058, LOC123071713, LOC123075115, LOC123080060, LOC123090606, LOC123117142, LOC123121102, LOC123131101, LOC123134706, LOC123167492, LOC123181023, LOC123184950, LOC123185356, LOC123187858, LOC542947, LOC543132, LOC543134

Identifier: 16.5.11.1
Parent bin: RNA processing > RNA modification > tRNA-derived fragment biogenesis
